Propanoate degradation in Microbispora catharanthi

Class: Organic acid metabolism. Proteins placed by automatic annotation (unreviewed entries).

Member: aconitate hydratase (EC 4.2.1.3). Genes: acnA (FH610_013335, A0A5N6BX63)
  citrate = D-threo-isocitrate [RHEA:10336]
Member: 3-isopropylmalate dehydratase (EC 4.2.1.33). Genes: leuC (FH610_030085, A0A5N6BL83)
  (2R,3S)-3-isopropylmalate = (2S)-2-isopropylmalate [RHEA:32287]
